Organism: Tripterygium wilfordii
Source: MapMan bin assignment (PLAZA 5.0)

Genes assigned to this bin (12):
TWI74G1364, TWI63G0331, TWI73G0972, TWI63G1554, TWI12G0024, TWI53G0490, TWI09G1066, TWI53G0134, TWI34G1012, TWI09G1544, TWI12G1121, TWI12G0829

MapMan bin: Solute transport > primary active transport > P-type ATPase superfamily > P2 family > P2B-type calcium cation-transporting ATPase (ACA)
Identifier: 24.1.2.2.2
Parent bin: Solute transport > primary active transport > P-type ATPase superfamily > P2 family
